Glycolysis in Zoogloea ramigera

Class: Carbohydrate degradation. Proteins placed by automatic annotation (unreviewed entries).

Sub-pathway: D-glyceraldehyde 3-phosphate and glycerone phosphate from D-glucose
Step 2 of 4: glucose-6-phosphate isomerase (EC 5.3.1.9). Genes: pgi (ZRA01_14640, A0A4Y4CR46)
  alpha-D-glucose 6-phosphate = beta-D-fructose 6-phosphate [RHEA:11816]
Step 3 of 4: diphosphate--fructose-6-phosphate 1-phosphotransferase (EC 2.7.1.90). Genes: pfp (ZRA01_00710, A0A4Y4CMB8)
  beta-D-fructose 6-phosphate + diphosphate = beta-D-fructose 1,6-bisphosphate + phosphate + H(+) [RHEA:13613]
Step 4 of 4: fructose-bisphosphate aldolase (EC 4.1.2.13). Genes: fba (ZRA01_37900, A0A4Y4D370)
  beta-D-fructose 1,6-bisphosphate = D-glyceraldehyde 3-phosphate + dihydroxyacetone phosphate [RHEA:14729]

Sub-pathway: D-glyceraldehyde 3-phosphate from glycerone phosphate
Step 1 of 1: triose-phosphate isomerase (EC 5.3.1.1). Genes: tpiA (ZRA01_06420, A0A4Y4CRW0)
  D-glyceraldehyde 3-phosphate = dihydroxyacetone phosphate [RHEA:18585]

Sub-pathway: pyruvate from D-glyceraldehyde 3-phosphate
Step 2 of 5: phosphoglycerate kinase (EC 2.7.2.3). Genes: pgk (ZRA01_30310, A0A4Y4CVP7)
  (2R)-3-phosphoglycerate + ATP = (2R)-3-phospho-glyceroyl phosphate + ADP [RHEA:14801]
Step 3 of 5: phosphoglycerate mutase (2,3-diphosphoglycerate-dependent) (EC 5.4.2.11); phosphoglycerate mutase (2,3-diphosphoglycerate-independent) (EC 5.4.2.12). Genes: gpmI (ZRA01_36200, A0A4Y4D2R1)
  (2R)-2-phosphoglycerate = (2R)-3-phosphoglycerate [RHEA:15901]
Step 4 of 5: phosphopyruvate hydratase (EC 4.2.1.11). Genes: eno (ZRA01_01540, A0A4Y4CM99)
  (2R)-2-phosphoglycerate = phosphoenolpyruvate + H2O [RHEA:10164]
Step 5 of 5: pyruvate kinase (EC 2.7.1.40). Genes: pyk (ZRA01_37910, A0A4Y4CXQ2)
  pyruvate + ATP = phosphoenolpyruvate + ADP + H(+) [RHEA:18157]
